Organism: Roseovarius lutimaris. Proteins placed by automatic annotation (unreviewed entries).

Sub-pathway: D-glyceraldehyde 3-phosphate and glycerone phosphate from D-glucose
Step 2 of 4: glucose-6-phosphate isomerase (EC 5.3.1.9). Genes: pgi (SAMN04487859_102200, A0A1I4Z0Z7)
  alpha-D-glucose 6-phosphate = beta-D-fructose 6-phosphate [RHEA:11816]

Sub-pathway: D-glyceraldehyde 3-phosphate from glycerone phosphate
Step 1 of 1: triose-phosphate isomerase (EC 5.3.1.1). Genes: tpiA (SAMN04487859_110117, A0A1I5CMI2)
  D-glyceraldehyde 3-phosphate = dihydroxyacetone phosphate [RHEA:18585]

Sub-pathway: pyruvate from D-glyceraldehyde 3-phosphate
Step 2 of 5: phosphoglycerate kinase (EC 2.7.2.3). Genes: pgk (SAMN04487859_11032, A0A1I5CGD7)
  (2R)-3-phosphoglycerate + ATP = (2R)-3-phospho-glyceroyl phosphate + ADP [RHEA:14801]
Step 3 of 5: phosphoglycerate mutase (2,3-diphosphoglycerate-dependent) (EC 5.4.2.11); phosphoglycerate mutase (2,3-diphosphoglycerate-independent) (EC 5.4.2.12). Genes: gpmI (SAMN04487859_113106, A0A1I5DTE6)
  (2R)-2-phosphoglycerate = (2R)-3-phosphoglycerate [RHEA:15901]
Step 4 of 5: phosphopyruvate hydratase (EC 4.2.1.11). Genes: eno (SAMN04487859_11975, A0A1I5FDE9)
  (2R)-2-phosphoglycerate = phosphoenolpyruvate + H2O [RHEA:10164]
Step 5 of 5: pyruvate kinase (EC 2.7.1.40). Genes: SAMN04487859_111146 (A0A1I5D309)
  pyruvate + ATP = phosphoenolpyruvate + ADP + H(+) [RHEA:18157]

Not placed at a step:
Other members. Genes: SAMN04487859_11031 (A0A1I5CH54)

Pathway: glycolysis (carbohydrate degradation) in Roseovarius lutimaris.
